Ligand: IL2
Organism: Bos taurus
Protein name: Interleukin-2

Receptors in cell-cell communication lists:
1. IL2RA (Interleukin-2 receptor subunit alpha): listed by ConnectomeDB2025; inferred from the human pair; PMID 1500859, 2487683, 3108674
2. IL2RB: listed by ConnectomeDB2025; inferred from the human pair; PMID 11035066, 2487683, 3108674, 8049354
3. IL2RG (Cytokine receptor common subunit gamma): listed by ConnectomeDB2025; inferred from the human pair; PMID 8049354